Regulon: KN539592.1_FG003 targets
Species: Oryza longistaminata
Database: PlantRegMap
Method: promoter motif matches that lie in conserved elements or pass the FunTFBS conservation filter

Targets with a functional binding site (FunTFBS) (9):
KN539545.1_FG009, KN540579.1_FG003, KN539266.1_FG003, KN538877.1_FG016, KN538744.1_FG014, KN539326.1_FG004, KN539312.1_FG001, KN540181.1_FG004, KN538681.1_FG141

Targets with a motif in a conserved element (21):
KN538699.1_FG043, KN538727.1_FG050, KN538765.1_FG001, KN538869.1_FG029, KN538942.1_FG003, KN538944.1_FG002, KN538988.1_FG015, KN539015.1_FG001, KN539078.1_FG002, KN539097.1_FG013, KN539148.1_FG005, KN539187.1_FG011, KN539224.1_FG003, KN539281.1_FG013, KN539432.1_FG013, KN539816.1_FG003, KN540000.1_FG003, KN540345.1_FG009, KN540760.1_FG002, KN541910.1_FG004, KN542760.1_FG002
